Pathway: Other glycan degradation - Astyanax mexicanus (Mexican tetra)
KEGG pathway amex00511
Organism: Astyanax mexicanus (Mexican tetra) (Eukaryotes > Animals > Fishes > Characiformes)
Genes are placed on KEGG's reference pathway by orthology. The organism may not use every step.
Class: Metabolism > Glycan biosynthesis and metabolism

Genes:
  103030882: sialidase-1 [K01186; EC 3.2.1.18]
  man2c1 (103023374): alpha-mannosidase 2C1 [K01191; EC 3.2.1.24]
  manba (103036309): beta-mannosidase [K01192; EC 3.2.1.25]
  gba1 (107196847): glucosylceramidase [K01201; EC 3.2.1.45]
  fuca1.2 (103023687): alpha-L-fucosidase 1, tandem duplicate 2 isoform X2 [K01206; EC 3.2.1.51]
  fuca2 (103032153): plasma alpha-L-fucosidase [K01206; EC 3.2.1.51]
  engase (103023008): mannosyl-glycoprotein endo-beta-N-acetylglucosaminidase [K01227; EC 3.2.1.96]
  zgc:153169 (103033819): N4-(beta-N-acetylglucosaminyl)-L-asparaginase [K01444; EC 3.5.1.26]
  aga (103034994): N4-(beta-N-acetylglucosaminyl)-L-asparaginase [K01444; EC 3.5.1.26]
  glb1 (103023617): beta-galactosidase [K12309; EC 3.2.1.23]
  man2b1 (103033201): lysosomal alpha-mannosidase [K12311; EC 3.2.1.24]
  man2b2 (103034784): epididymis-specific alpha-mannosidase [K12312; EC 3.2.1.24]
  neu3.1 (103045559): sialidase-2/3/4 [K12357; EC 3.2.1.18]
  neu4 (111194508): sialidase-2/3/4 [K12357; EC 3.2.1.18]
  hexb (103025028): beta-hexosaminidase subunit beta isoform X2 [K12373; EC 3.2.1.52]
  hexa (103046771): beta-hexosaminidase subunit alpha isoform X1 [K12373; EC 3.2.1.52]
  hexd (103033683): hexosaminidase [K14459; EC 3.2.1.52]
  zgc:113333 (111188413): hexosaminidase [K14459; EC 3.2.1.52]
  gba2 (103034502): non-lysosomal glucosylceramidase [K17108; EC 3.2.1.45]
